Protoporphyrin-IX biosynthesis in Mobiluncus porci

Class: Porphyrin-containing compound metabolism. Proteins placed by automatic annotation (unreviewed entries).

Sub-pathway: 5-aminolevulinate from L-glutamyl-tRNA(Glu)
Step 1 of 2: glutamyl-tRNA reductase (EC 1.2.1.70). Genes: hemA (FYJ63_02545, A0A7K0K0W3)
  (S)-4-amino-5-oxopentanoate + tRNA(Glu) + NADP(+) = L-glutamyl-tRNA(Glu) + NADPH + H(+) [RHEA:12344]
Step 2 of 2: glutamate-1-semialdehyde 2,1-aminomutase (EC 5.4.3.8). Genes: hemL (FYJ63_02600, A0A7K0K156)
  (S)-4-amino-5-oxopentanoate = 5-aminolevulinate [RHEA:14265]

Sub-pathway: coproporphyrinogen-III from 5-aminolevulinate
Step 1 of 4: porphobilinogen synthase (EC 4.2.1.24). Genes: hemB (FYJ63_02595, A0A7K0K0X2)
  2 5-aminolevulinate = porphobilinogen + 2 H2O + H(+) [RHEA:24064]
Step 3 of 4: uroporphyrinogen-III synthase (EC 4.2.1.75). Genes: FYJ63_02590 (A0A7K0K0X6)
  hydroxymethylbilane = uroporphyrinogen III + H2O [RHEA:18965]
